Organism: Symmachiella dynata. Proteins placed by automatic annotation (unreviewed entries).

Sub-pathway: malonyl-CoA from acetyl-CoA
Step 1 of 1: biotin carboxylase (EC 6.3.4.14). Genes: accC (Mal52_35830, A0A517ZRP4)
  N(6)-biotinyl-L-lysyl-[protein] + hydrogencarbonate + ATP = N(6)-carboxybiotinyl-L-lysyl-[protein] + ADP + phosphate + H(+) [RHEA:13501]
Step 1 of 1: acetyl-CoA carboxytransferase (EC 2.1.3.15). Genes: accA (Mal52_24530, A0A517ZNC5), accD (Mal52_59470, A0A517ZY90)
  N(6)-carboxybiotinyl-L-lysyl-[protein] + acetyl-CoA = N(6)-biotinyl-L-lysyl-[protein] + malonyl-CoA [RHEA:54728]

Pathway: malonyl-CoA biosynthesis (lipid metabolism) in Symmachiella dynata.
